Organism: Delphinapterus leucas. Proteins placed by automatic annotation (unreviewed entries).

Member: purine-nucleoside phosphorylase (EC 2.4.2.1). Genes: PNP (A0A2Y9PDF2)
  inosine + phosphate = alpha-D-ribose 1-phosphate + hypoxanthine [RHEA:27646]
  guanosine + phosphate = alpha-D-ribose 1-phosphate + guanine [RHEA:13233]
  2'-deoxyinosine + phosphate = 2-deoxy-alpha-D-ribose 1-phosphate + hypoxanthine [RHEA:27750]
  2'-deoxyguanosine + phosphate = 2-deoxy-alpha-D-ribose 1-phosphate + guanine [RHEA:27738]

Pathway: purine nucleoside salvage (purine metabolism) in Delphinapterus leucas.
